Pathway: Chlorocyclohexane and chlorobenzene degradation - Amycolatopsis albispora
KEGG pathway aab00361
Organism: Amycolatopsis albispora (Prokaryotes > Bacteria > Actinomycetota > Amycolatopsis)
Derived from the reference map by orthology, which does not show that the pathway is active here.
Class: Metabolism > Xenobiotics biodegradation and metabolism

Reactions:
  1,3,4,6-Tetrachloro-1,4-cyclohexadiene => 2,4,5-Trichloro-2,5-cyclohexadiene-1-ol. 1,3,4,6-Tetrachloro-1,4-cyclohexadiene + H2O <=> 2,4,5-Trichloro-2,5-cyclohexadiene-1-ol + Hydrochloric acid (R05369, EC 3.8.1.5). Catalysed by haloalkane dehalogenase: A4R43_02775, A4R43_08545, A4R43_28360.
  2,4,5-Trichloro-2,5-cyclohexadiene-1-ol => 2,5-Dichloro-2,5-cyclohexadiene-1,4-diol. 2,4,5-Trichloro-2,5-cyclohexadiene-1-ol + H2O <=> 2,5-Dichloro-2,5-cyclohexadiene-1,4-diol + Hydrochloric acid (R05370, EC 3.8.1.5). Catalysed by haloalkane dehalogenase: A4R43_02775, A4R43_08545, A4R43_28360.
  Chloroacetic acid => Glycolate. Chloroacetic acid + H2O <=> Glycolate + Hydrochloric acid (R05287, EC 3.8.1.2, 3.8.1.3). Catalysed by 2-haloacid dehalogenase: A4R43_09585, A4R43_19875; haloacetate dehalogenase: A4R43_01365, A4R43_02695, A4R43_15285, A4R43_16735.
  4-Chlorocatechol => 3-Chloro-cis,cis-muconate. 4-Chlorocatechol + Oxygen <=> 3-Chloro-cis,cis-muconate (R04258, EC 1.13.11.1). Catalysed by catechol 1,2-dioxygenase: A4R43_02990.
  3-Chloro-cis,cis-muconate => Protoanemonin. 3-Chloro-cis,cis-muconate <=> Protoanemonin + Hydrochloric acid + CO2 (R05390, EC 5.5.1.1). Catalysed by muconate cycloisomerase: A4R43_19000.
  beta-1,2,3,4,5,6-Hexachlorocyclohexane => beta-2,3,4,5,6-Pentachlorocyclohexanol. beta-1,2,3,4,5,6-Hexachlorocyclohexane + H2O <=> beta-2,3,4,5,6-Pentachlorocyclohexanol + Hydrochloric acid (R07669, EC 3.8.1.5). Catalysed by haloalkane dehalogenase: A4R43_02775, A4R43_08545, A4R43_28360.
  beta-2,3,4,5,6-Pentachlorocyclohexanol => beta-2,3,5,6-Tetrachloro-1,4-cyclohexanediol. beta-2,3,4,5,6-Pentachlorocyclohexanol + H2O <=> beta-2,3,5,6-Tetrachloro-1,4-cyclohexanediol + Hydrochloric acid (R07670, EC 3.8.1.5). Catalysed by haloalkane dehalogenase: A4R43_02775, A4R43_08545, A4R43_28360.
  Tetrachlorocatechol => Tetrachloro-cis,cis-muconate. Tetrachlorocatechol + Oxygen <=> Tetrachloro-cis,cis-muconate (R09134, EC 1.13.11.1). Catalysed by catechol 1,2-dioxygenase: A4R43_02990.

Compounds on the reference map, across all species:
CO2; Succinate; Catechol; Phenol; Glycolate; Hydroquinone; 2-Hydroxymuconate semialdehyde; Benzene; 4-Chlorophenol; 2-Maleylacetate; 4-Chlorocatechol; Pentachlorophenol; 2,4-Dichlorophenol; Benzene-1,2,4-triol; 3,5-Dichlorocatechol; Tetrachlorohydroquinone; 2-Chloro-cis,cis-muconate; 3-Chloro-cis,cis-muconate; 2,4-Dichlorophenoxyacetate; 2,4-Dichloro-cis,cis-muconate; cis-1,2-Dihydrobenzene-1,2-diol; cis-4-Carboxymethylenebut-2-en-4-olide; 2-Chloro-2,5-dihydro-5-oxofuran-2-acetate; cis-2-Chloro-4-carboxymethylenebut-2-en-1,4-olide; trans-2-Chloro-4-carboxymethylenebut-2-en-1,4-olide; 3-Chlorocatechol; 6-Chlorobenzene-1,2,4-triol; 2-Chloromaleylacetate; 1,2,4-Trichlorobenzene; gamma-Pentachlorocyclohexene; 1,3,4,6-Tetrachloro-1,4-cyclohexadiene; 2,4,5-Trichloro-2,5-cyclohexadiene-1-ol; 2,5-Dichloro-2,5-cyclohexadiene-1,4-diol; 2,5-Dichlorohydroquinone; Chlorohydroquinone; 2,5-Dichlorophenol; cis,cis-4-Hydroxymuconic semialdehyde; Chloroacetic acid; beta-1,2,3,4,5,6-Hexachlorocyclohexane; delta-3,4,5,6-Tetrachlorocyclohexene; Chlorobenzene; Lindane; 4-Chlorophenoxyacetate; 5-Chloro-2-hydroxymuconic semialdehyde; Protoanemonin; cis-Acetylacrylate; 1,4-Dichlorobenzene; 3,6-Dichloro-cis-1,2-dihydroxycyclohexa-3,5-diene; 3,6-Dichlorocatechol; 2,5-Dichloro-cis,cis-muconate; 2,6-Dichlorophenol; 2,6-Dichlorohydroquinone; 2,4,6-Trichlorophenol; 2,3,6-Trichlorohydroquinone; 2,4,5-Trichlorophenoxyacetic acid; 2,4,5-Trichlorophenol; 5-Chloro-1,2,4-trihydroxybenzene; 2-Hydroxy-1,4-benzoquinone; 5,6-Dichloro-1,3-cyclohexadiene; 3,4,6-Trichlorocatechol; 3,4,6-Trichloro-cis-1,2-dihydroxycyclohexa-3,5-diene; 2,3,5-Trichloro-cis,cis-muconate; 2,5-Dichloro-carboxymethylenebut-2-en-4-olide; 2,5-Dichloro-4-oxohex-2-enedioate; 2-Chloro-3-oxoadipate; 3-Chloro-cis-1,2-dihydroxycyclohexa-3,5-diene; trans-4-Carboxymethylenebut-2-en-4-olide; 2,4-Dichloroaniline; 4-Chloroaniline; beta-2,3,4,5,6-Pentachlorocyclohexanol; beta-2,3,5,6-Tetrachloro-1,4-cyclohexanediol; 3-Chloro-2-hydroxymuconic semialdehyde; 1,2,3,4-Tetrachlorobenzene; cis-Chlorobenzene dihydrodiol; Tetrachlorocatechol; Tetrachloro-cis,cis-muconate; 2,3,5-Trichlorodienelactone; 2,3,5-Trichloromaleylacetate; 2,4-Dichloro-3-oxoadipate; Chloranil; 2,6-Dichloro-p-benzoquinone; 2,5-Dichloro-p-benzoquinone; 5-Chloro-2-hydroxy-p-benzoquinone

Related pathways:
  Citrate cycle (TCA cycle); Benzoate degradation; Glyoxylate and dicarboxylate metabolism
